Organism: Carpinus fangiana
Source: MapMan bin assignment (PLAZA 5.0)

Genes assigned to this bin (2):
- Cfa005520
- Cfa006968

MapMan bin: RNA processing > RNA modification > mRNA methylation > N6-methyladenosine demethylation > demethylase (ALKBH9)
Identifier: 16.5.8.3.1
Parent bin: RNA processing > RNA modification > mRNA methylation > N6-methyladenosine demethylation
